N-acetylneuraminate metabolism in Catagonus wagneri

Class: Amino-sugar metabolism. Proteins placed by automatic annotation (unreviewed entries).

Member: N-acylneuraminate cytidylyltransferase (EC 2.7.7.43). Genes: CMAS (A0A8C3XB47)
  an N-acylneuraminate + CTP = a CMP-N-acyl-beta-neuraminate + diphosphate [RHEA:11344]
Member: CMP-N-acetylneuraminate monooxygenase (EC 1.14.18.2). Genes: ENSCWAG00000010338.1 (A0A8C3YHX8)
  CMP-N-acetyl-beta-neuraminate + 2 Fe(II)-[cytochrome b5] + O2 + 2 H(+) = CMP-N-glycoloyl-beta-neuraminate + 2 Fe(III)-[cytochrome b5] + H2O [RHEA:16145]
